One subsystem of EMBL GEMs Chryseobacterium scophthalmum DSM 16779, a genome-scale metabolic model of Chryseobacterium scophthalmum DSM 16779: 9 reactions and 5 genes.
The model file names no subsystems; reactions are grouped by the subsystem or pathway that their identifiers have in BiGG, VMH, KEGG or MetaCyc, so a group may be only a fragment of its pathway.

- ATP + Formate + 5,6,7,8-Tetrahydrofolate -> 10-Formyltetrahydrofolate + ADP + Phosphate in the cytosol. Formate-tetrahydrofolate ligase (EC 6.3.4.3), encoded by WP_074230401.1.
- H2O + 5,10-Methenyltetrahydrofolate <-> 10-Formyltetrahydrofolate + H+ in the cytosol. Methenyltetrahydrofolate cyclohydrolase (EC 3.5.4.9), encoded by WP_074230401.1.
- Glycolaldehyde + H2O + NAD+ -> Glycolate + 2 H+ + NADH in the cytosol. Glycolaldehyde dehydrogenase (EC 1.2.1.21), encoded by WP_074229149.1.
- 5,10-Methylenetetrahydrofolate + NADP+ <-> 5,10-Methenyltetrahydrofolate + NADPH in the cytosol. Methylenetetrahydrofolate dehydrogenase (NADP) (EC 1.5.1.5), encoded by WP_074230401.1.
- H2O + 5,10-Methenyltetrahydrofolate -> 5-Formyltetrahydrofolate + H+ in the cytosol. Tetrahydrofolate aminomethyltransferase (EC 2.1.2.10), encoded by WP_074231360.1.
- 5-Formyltetrahydrofolate + H+ -> H2O + 5,10-Methenyltetrahydrofolate in the cytosol. Aminomethyltransferase (EC 2.1.2.10), encoded by WP_074230941.1.
- 5,10-Methylenetetrahydrofolate + NAD+ -> 5,10-Methenyltetrahydrofolate + NADH in the cytosol. Methylenetetrahydrofolate dehydrogenase  NAD (EC 1.5.1.15), no gene assigned.
- 7,8-Dihydrofolate + NADP+ <-> NADPH + Folate in the cytosol. Dihydrofolate reductase, encoded by WP_074231088.1.
- NADPH + Folate -> 7,8-Dihydrofolate + NADP+ in the cytosol. Folate reductase (EC 1.5.1.3), no gene assigned.

Genes: WP_074231088.1, WP_074230941.1, WP_074230401.1, WP_074229149.1, WP_074231360.1

Subsystem: Folate Metabolism